MapMan bin: Photosynthesis > photophosphorylation > ATP synthase complex > membrane CF0 subcomplex > subunit a
Species: Utricularia gibba
Database: MapMan bin assignment (PLAZA 5.0)
Identifier: 1.1.9.1.1
Parent bin: Photosynthesis > photophosphorylation > ATP synthase complex > membrane CF0 subcomplex

Genes assigned to this bin (1):
- unitig_91.g26494
